L-proline degradation into L-glutamate in Mixta intestinalis

Class: Amino-acid degradation. Proteins placed by automatic annotation (unreviewed entries).

Sub-pathway: L-glutamate from L-proline
Step 2 of 2: L-glutamate gamma-semialdehyde dehydrogenase (EC 1.2.1.88); proline dehydrogenase (EC 1.5.5.2). Genes: putA (C7M51_01725, A0A6P1Q087)
  L-glutamate 5-semialdehyde + NAD(+) + H2O = L-glutamate + NADH + 2 H(+) [RHEA:30235]
  L-proline + a quinone = (S)-1-pyrroline-5-carboxylate + a quinol + H(+) [RHEA:23784]
